Glucosinolate biosynthesis in Ihubacter massiliensis
Subsystem of 1852367.3 (emmamglass/ProbioticsAndWomensHealth), a genome-scale metabolic model of Ihubacter massiliensis. It holds 6 reactions and 2 genes.
The model file names no subsystems; reactions are grouped by the subsystem or pathway that their identifiers have in BiGG, VMH, KEGG or MetaCyc, so a group may be only a fragment of its pathway.
The model names genes by KEGG entries, such as ciu:G4D55_12620. These are probably homologs, not this organism's own genes.

- 2-(2'-Methylthio)ethylmalate ⇌ 3-(2'-Methylthio)ethylmalate in the cytosol. 2-(2'-methylthio)ethylmalate hydroxymutase (EC 5.4.4.-), encoded by ciu:G4D55_12620 or scd:Spica_0939.
- 2-(7'-Methylthio)heptylmalate ⇌ 3-(7'-Methylthio)heptylmalate in the cytosol. 2-(3'-methylthio)heptylmalate hydroxymutase (EC 5.4.4.-), encoded by ciu:G4D55_12620 or scd:Spica_0939.
- 2-(4'-Methylthio)butylmalate ⇌ 3-(4'-Methylthio)butylmalate in the cytosol. 2-(3'-methylthio)butylmalate hydroxymutase (EC 5.4.4.-), encoded by ciu:G4D55_12620 or scd:Spica_0939.
- 2-(5'-Methylthio)pentylmalate ⇌ 3-(5'-Methylthio)pentylmalate in the cytosol. 2-(3'-methylthio)pentylmalate hydroxymutase (EC 5.4.4.-), encoded by ciu:G4D55_12620 or scd:Spica_0939.
- 2-(6'-Methylthio)hexylmalate ⇌ 3-(6'-Methylthio)hexylmalate in the cytosol. 2-(3'-methylthio)hexylmalate hydroxymutase (EC 5.4.4.-), encoded by ciu:G4D55_12620 or scd:Spica_0939.
- 2-(3'-Methylthio)propylmalate ⇌ 3-(3'-Methylthio)propylmalate in the cytosol. 2-(3'-methylthio)propylmalate hydroxymutase (EC 5.4.4.-), encoded by ciu:G4D55_12620 or scd:Spica_0939.